LPS lipid A biosynthesis in Flavobacterium flevense

Class: Bacterial outer membrane biogenesis. Proteins placed by automatic annotation (unreviewed entries).

Member: UDP-3-O-(3-hydroxymyristoyl)glucosamine N-acyltransferase (EC 2.3.1.191). Genes: lpxD_1 (FFL01_01100, A0A4Y4AQU1), lpxD_2 (FFL01_22250, A0A4Y4AX42)
  a UDP-3-O-[(3R)-3-hydroxyacyl]-alpha-D-glucosamine + a (3R)-hydroxyacyl-[ACP] = a UDP-2-N,3-O-bis[(3R)-3-hydroxyacyl]-alpha-D-glucosamine + holo-[ACP] + H(+) [RHEA:53836]
